Pyridoxal kinase (PDXK, UniProt Q0II59)

Organism: Bos taurus
EC: 2.7.1.35
Copies in the complex: 2

Reactions catalysed:
Pyridoxal 5'-phosphate + Water <= Pyridoxal + Phosphoric acid
Pyridoxine + Phosphoric acid => Pyridoxine 5'-phosphate + Water
Pyridoxamine + Phosphoric acid => Pyridoxamine 5'-phosphate + Water

Function:
Required for synthesis of pyridoxal-5-phosphate from vitamin B6.